# Biotin metabolism - Haloterrigena turkmenica
KEGG pathway htu00780
Organism: Haloterrigena turkmenica (Prokaryotes > Archaea > Methanobacteriota > Haloterrigena)
The steps and any description are KEGG's general ones. This genome's genes are matched to them by orthology.
Class: Metabolism > Metabolism of cofactors and vitamins

Biotin (vitamin H or vitamin B7) is the essential cofactor of biotin-dependent carboxylases, such as pyruvate carboxylase and acetyl-CoA carboxylase. Mammals cannot synthesize biotin, while in bacteria, fungi, and plants it is synthesized from pimelate thioester through different pathways. In E. coli and many organisms, pimelate thioester is derived from malonyl-ACP. The pathway starts with the methylation to malonyl-ACP methyl ester, followed by the fatty acid chain elongation cycle to form pimeloyl-ACP methyl ester, which is then demethylated to form pimeloyl-ACP. Pimeloyl-ACP is converted to biotin through the final four steps in the biotin bicyclic ring assembly, which are conserved among biotin-producing organisms. In B. subtilis, biotin is derived from pimeloyl-ACP formed by oxidative cleavage of long-chain acyl-ACPs. Some bacteria synthesize biotin from pimeloyl-CoA derived from pimelate. Biotin is covalently attached to biotin-dependent carboxylase by biotin protein ligase, also known as holocarboxylase synthase in mammals, to form an active holocarboxylase. After degradation of the biotinylated carboxylase into biocytin, it is further degraded by biotinidase to release free biotin, which is recycled in holocarboxylase synthesis. Biotin is catabolized by beta-oxidation of the valeric acid side chain or oxidation of sulfur in the heterocyclic ring.

Biotin biosynthesis, BioU pathway, pimeloyl-ACP/CoA => biotin (module M00950, complete in this genome):
Step 1: Pimeloyl-[acyl-carrier protein] => 8-Amino-7-oxononanoate. Pimeloyl-[acyl-carrier protein] + L-Alanine <=> 8-Amino-7-oxononanoate + Acyl-carrier protein + CO2 (R10124, EC 2.3.1.47). Catalysed by 8-amino-7-oxononanoate synthase: Htur_1910.
Step 2: New starting compound: Pimeloyl-CoA => 8-Amino-7-oxononanoate. Pimeloyl-CoA + L-Alanine <=> 8-Amino-7-oxononanoate + CoA + CO2 (R03210, EC 2.3.1.47). Catalysed by 8-amino-7-oxononanoate synthase: Htur_1910.
Step 3: 8-Amino-7-oxononanoate => 8-Amino-7-(carboxyamino)nonanoate. 8-Amino-7-oxononanoate + Protein lysine + CO2 <=> 8-Amino-7-(carboxyamino)nonanoate + [Protein]-(S)-2-amino-6-oxohexanoate (R12935, EC 2.6.1.121). Catalysed by 8-amino-7-oxononanoate carboxylating dehydrogenase: Htur_1909.
Step 4: 8-Amino-7-(carboxyamino)nonanoate => Dethiobiotin. 8-Amino-7-(carboxyamino)nonanoate + ATP <=> Dethiobiotin + ADP + Orthophosphate (R12934, EC 6.3.3.3). Catalysed by dethiobiotin synthetase: Htur_1911.
Step 5: Dethiobiotin => Biotin. Dethiobiotin + Sulfur donor + 2 S-Adenosyl-L-methionine + 2 e- + 2 H+ <=> Biotin + 2 L-Methionine + 2 5'-Deoxyadenosine (R01078, EC 2.8.1.6). Catalysed by biotin synthase: Htur_1908.

Further reactions:
- Malonyl-[acp] methyl ester => 3-Ketoglutaryl-[acp] methyl ester. Malonyl-[acp] methyl ester + Malonyl-[acyl-carrier protein] <=> 3-Ketoglutaryl-[acp] methyl ester + CO2 + Acyl-carrier protein (R10115, EC 2.3.1.179). Catalysed by 3-oxoacyl-[acyl-carrier-protein] synthase II: Htur_4136.
- 3-Ketoglutaryl-[acp] methyl ester => 3-Hydroxyglutaryl-[acp] methyl ester. 3-Ketoglutaryl-[acp] methyl ester + NADPH + H+ <=> 3-Hydroxyglutaryl-[acp] methyl ester + NADP+ (R10116, EC 1.1.1.100). Catalysed by 3-oxoacyl-[acyl-carrier protein] reductase: Htur_2454, Htur_4127, Htur_1522, Htur_0997, Htur_3260, Htur_3072, Htur_2744, Htur_4446, Htur_2339.
- Glutaryl-[acp] methyl ester => 3-Ketopimeloyl-[acp] methyl ester. Glutaryl-[acp] methyl ester + Malonyl-[acyl-carrier protein] <=> 3-Ketopimeloyl-[acp] methyl ester + CO2 + Acyl-carrier protein (R10119, EC 2.3.1.179). Catalysed by 3-oxoacyl-[acyl-carrier-protein] synthase II: Htur_4136.
- 3-Ketopimeloyl-[acp] methyl ester => 3-Hydroxypimeloyl-[acp] methyl ester. 3-Ketopimeloyl-[acp] methyl ester + NADPH + H+ <=> 3-Hydroxypimeloyl-[acp] methyl ester + NADP+ (R10120, EC 1.1.1.100). Catalysed by 3-oxoacyl-[acyl-carrier protein] reductase: Htur_2454, Htur_4127, Htur_1522, Htur_0997, Htur_3260, Htur_3072, Htur_2744, Htur_4446, Htur_2339.
- 7,8-Diaminononanoate => Dethiobiotin. ATP + 7,8-Diaminononanoate + CO2 <=> ADP + Orthophosphate + Dethiobiotin (R03182, EC 6.3.3.3). Catalysed by dethiobiotin synthetase: Htur_1911.
- Biotin => Biotinyl-5'-AMP. ATP + Biotin <=> Diphosphate + Biotinyl-5'-AMP (R01074, EC 6.3.4.15). Catalysed by BirA family transcriptional regulator, biotin operon repressor / biotin---[acetyl-CoA-carboxylase] ligase: Htur_2669.
- Biotinyl-5'-AMP => Holo-[carboxylase]. Biotinyl-5'-AMP + Apo-[carboxylase] <=> AMP + Holo-[carboxylase] (R05145, EC 6.3.4.15). Catalysed by BirA family transcriptional regulator, biotin operon repressor / biotin---[acetyl-CoA-carboxylase] ligase: Htur_2669.

Modules complete in this genome:
- Biotin biosynthesis, BioU pathway, pimeloyl-ACP/CoA => biotin (M00950)
